Cellular respiration > glycolysis > cytosolic glycolysis > phosphofructokinase activities
Elaeis guineensis, MapMan bin assignment (PLAZA 5.0)

Identifier: 2.1.1.1
Parent bin: Cellular respiration > glycolysis > cytosolic glycolysis
Child terms with annotated genes: Cellular respiration > glycolysis > cytosolic glycolysis > phosphofructokinase activities > ATP-dependent phosphofructokinase (4); Cellular respiration > glycolysis > cytosolic glycolysis > phosphofructokinase activities > pyrophosphate-dependent phosphofructokinase (4)

Cellular respiration > glycolysis > cytosolic glycolysis > phosphofructokinase activities > ATP-dependent phosphofructokinase (4):
- p5.00_sc00001_p0117
- p5.00_sc00039_p0172
- p5.00_sc00059_p0006
- p5.00_sc00116_p0014

Cellular respiration > glycolysis > cytosolic glycolysis > phosphofructokinase activities > pyrophosphate-dependent phosphofructokinase (4):
p5.00_sc00004_p0061, p5.00_sc00014_p0015, p5.00_sc00096_p0010, p5.00_sc00080_p0017
